Aspartate Metabolism (SMP0382704, PW390789)

Organism: Escherichia coli (strain SE11)
Category: Metabolite Pathway / Metabolic
Propagated by homology from SMP0000809

Summary
Aspartate is synthesized from and broken down to oxaloacetate, a TCA cycle intermediate, via a reversible transamination reaction with glutamate. This reaction is catalyzed by the aminotransferase AspC or TyrB. Aspartate is a component of proteins and is involved in many biosyntheses pathways like NAD biosynthesis and beta-alanine metabolism. Aspartate can also be synthesized from fumaric acid through an aspartate ammonia lyase. Aspartate also participates in the synthesis of L-asparagine through two different methods, either through aspartate ammonia ligase or asparagine synthetase B. Aspartate is also a precursor of fumaric acid. Again it has two possible ways of synthesizing it. First set of reactions follows an adenylo succinate synthetase that yields adenylsuccinic acid and then adenylosuccinate lyase in turns leads to fumaric acid. The second way is through argininosuccinate synthase that yields argininosuccinic acid and then argininosuccinate lyase in turns leads to fumaric acid.

Reactions among these elements
1. L-Aspartic acid => Fumaric acid + Ammonia; catalyst: aspartate ammonia-lyase

Proteins
Glutamine--fructose-6-phosphate aminotransferase [isomerizing]; Fumarate reductase flavoprotein subunit; Fumarate hydratase class II; Thiazole synthase; Aspartate ammonia-lyase; Aspartate carbamoyltransferase regulatory chain; Ornithine carbamoyltransferase; Aminotransferase

Genes in the diagram
glmS, ECSE_4456, fumC, ymgG, thiG, ECSE_4438, pyrI, ECSE_4560, ECSE_4347, ECSE_4350

Compounds and other labels in the diagram
Adenosine monophosphate; Adenosine triphosphate; Adenylsuccinic acid; Ammonia; Argininosuccinic acid; Citrulline; Fumaric acid; Guanosine diphosphate; Guanosine triphosphate; Hydrogen peroxide; Inosinic acid; L-Arginine; L-Asparagine; L-Aspartic acid; L-Glutamic acid; L-Glutamine; N-carbamoyl-L-aspartate; NAD; Oxalacetic acid; Oxoglutaric acid; Oxygen; Phosphate; Protein; Pyrophosphate; Water